Receptor: EFNA2
Organism: Gallus gallus
Protein name: Ephrin-A2

Ligands in cell-cell communication lists:
EPHA1: listed by ConnectomeDB2025; inferred from the human pair; PMID 22568954
EPHA10: listed by ConnectomeDB2025; inferred from the human pair; PMID 15777695
EPHA2: listed by ConnectomeDB2025; inferred from the human pair; PMID 15777695, 22568954
EPHA3 (Ephrin type-A receptor 3): listed by ConnectomeDB2025; inferred from the human pair; PMID 10958785, 22568954
EPHA4 (Ephrin type-A receptor 4): listed by ConnectomeDB2025; inferred from the human pair; PMID 22568954
EPHA5 (Ephrin type-A receptor 5): listed by ConnectomeDB2025; inferred from the human pair; PMID 22568954
EPHA6: listed by ConnectomeDB2025; inferred from the human pair; PMID 22568954
EPHA7 (Ephrin type-A receptor 7): listed by ConnectomeDB2025; inferred from the human pair; PMID 22568954
EPHA8: listed by ConnectomeDB2025; inferred from the human pair; PMID 22568954
EPHB2 (Ephrin type-B receptor 2): listed by ConnectomeDB2025; inferred from the human pair; PMID 22568954